Organism: Dactylococcopsis salina PCC 8305. Proteins placed by automatic annotation (unreviewed entries).

Sub-pathway: UMP from uracil
Step 1 of 1: uracil phosphoribosyltransferase (EC 2.4.2.9). Genes: Dacsa_0999 (K9YTR0)
  UMP + diphosphate = 5-phospho-alpha-D-ribose 1-diphosphate + uracil [RHEA:13017]

Pathway: UMP biosynthesis via salvage pathway (pyrimidine metabolism) in Dactylococcopsis salina PCC 8305.
